Organism: Paraeggerthella hongkongensis. Proteins placed by automatic annotation (unreviewed entries).

Sub-pathway: L-homocysteine from S-adenosyl-L-homocysteine
Step 1 of 1: adenosylhomocysteinase (EC 3.13.2.1). Genes: ahcY (DMP08_08385, A0A3N0B679)
  S-adenosyl-L-homocysteine + H2O = L-homocysteine + adenosine [RHEA:21708]

Pathway: L-homocysteine biosynthesis (amino-acid biosynthesis) in Paraeggerthella hongkongensis.
